Sulfur relay system - Metabacillus endolithicus
KEGG pathway menl04122
Organism: Metabacillus endolithicus (Prokaryotes > Bacteria > Bacilli > Metabacillus)
Genes are placed on KEGG's reference pathway by orthology. The organism may not use every step.
Class: Genetic Information Processing > Folding, sorting and degradation

[Interactions and regulation (reference wiring, genes placed by orthology)]
- MVE64_06160 [iscS]/MVE64_06335 [iscS]/MVE64_07200 [iscS] activates MVE64_17045 [tusA]/MVE64_17070 [tusA].
- moaD activates MVE64_22405 [MOCS2B].
- MVE64_06160 [iscS]/MVE64_06335 [iscS]/MVE64_07200 [iscS] activates thiI.
- thiI binds MVE64_18205 [thiF].
- thiS activates MVE64_18205 [thiF].

[Genes]
- MVE64_06160: cysteine desulfurase [K04487; EC 2.8.1.7]
- MVE64_06335: IscS subfamily cysteine desulfurase [K04487; EC 2.8.1.7]
- MVE64_07200: cysteine desulfurase [K04487; EC 2.8.1.7]
- MVE64_17045: sulfurtransferase TusA family protein [K04085; EC 2.8.1.-]
- MVE64_17070: sulfurtransferase TusA family protein [K04085; EC 2.8.1.-]
- mnmA (MVE64_06155): tRNA 2-thiouridine(34) synthase MnmA [K00566; EC 2.8.1.13]
- MVE64_22405: molybdenum cofactor biosynthesis protein MoaE [K03635; EC 2.8.1.12]
- moaA (MVE64_02760): GTP 3',8-cyclase MoaA [K03639; EC 4.1.99.22]
- moaD (MVE64_22410): molybdopterin converting factor subunit 1 [K03636]
- moaC (MVE64_14850): cyclic pyranopterin monophosphate synthase MoaC [K03637; EC 4.6.1.17]
- MVE64_07120: molybdenum cofactor biosynthesis protein MoaB [K03638; EC 2.7.7.75]
- thiI (MVE64_07195): tRNA 4-thiouridine(8) synthase ThiI [K03151; EC 2.8.1.4]
- thiS (MVE64_18195): sulfur carrier protein ThiS [K03154]
- MVE64_18205: thiazole biosynthesis adenylyltransferase ThiF [K03148; EC 2.7.7.73]
